Organism: Homo sapiens

Components:
ZFP1 (Zinc finger protein 1 homolog, UniProt Q6P2D0)
TRIML2 (Probable E3 ubiquitin-protein ligase TRIML2, UniProt Q8N7C3)

hu.MAP: huMAP3_06502.1
Evidence: machine learning method evidence used in automatic assertion (ECO:0008004)

Complex: Predicted complex TRIML2-ZFP1
Complex Portal accession: CPX-14720